MapMan bin: Protein modification > phosphorylation > TKL protein kinase superfamily > G-Lectin protein kinase families > protein kinase (SD-2)
Species: Magnolia biondii
Database: MapMan bin assignment (PLAZA 5.0)
Identifier: 18.4.1.24.2
Parent bin: Protein modification > phosphorylation > TKL protein kinase superfamily > G-Lectin protein kinase families

Genes assigned to this bin (23):
- MBI01_g36594_MAGBIO
- MBI02_g01119_MAGBIO
- MBI02_g01122_MAGBIO
- MBI03_g05983_MAGBIO
- MBI04_g09725_MAGBIO
- MBI04_g10413_MAGBIO
- MBI04_g40113_MAGBIO
- MBI05_g02649_MAGBIO
- MBI05_g38167_MAGBIO
- MBI06_g02574_MAGBIO
- MBI06_g04402_MAGBIO
- MBI06_g18690_MAGBIO
- MBI07_g00444_MAGBIO
- MBI07_g42961_MAGBIO
- MBI09_g01925_MAGBIO
- MBI14_g08999_MAGBIO
- MBI14_g09003_MAGBIO
- MBI14_g33220_MAGBIO
- MBI18_g07913_MAGBIO
- MBI18_g09967_MAGBIO
- MBI18_g15328_MAGBIO
- MBI18_g34932_MAGBIO
- MBI18_g43284_MAGBIO
